Pyrimidine metabolism in Clostridium hydrogeniformans DSM 21757
Subsystem of EMBL GEMs Clostridium hydrogeniformans DSM 21757, a genome-scale metabolic model of Clostridium hydrogeniformans DSM 21757. It holds 6 reactions and 5 genes.
The model file names no subsystems; reactions are grouped by the subsystem or pathway that their identifiers have in BiGG, VMH, KEGG or MetaCyc, so a group may be only a fragment of its pathway.

1. DCMP deaminase, EC 3.5.4.12
   DCMP + H+ + H2O <-> DUMP + Ammonium  (cytosol)
   Genes: WP_027632615.1

2. Nucleoside-triphosphatase (UTP), EC 3.6.1.5
   H2O + UTP -> H+ + Phosphate + UDP  (cytosol)
   Genes: WP_027632181.1

3. Pyrimidine-nucleoside phosphorylase (cytosine), EC 2.4.2.2
   Cytosine + Alpha-D-Ribose 1-phosphate -> Cytidine + Phosphate  (cytosol)
   Genes: WP_027632160.1

4. ITP:cytidine 5'-phosphotransferase, EC 2.7.1.48
   Cytidine + ITP -> CMP + H+ + IDP  (cytosol)
   Genes: WP_027634118.1

5. Pyruvate kinase(5), EC 2.7.1.40
   H+ + IDP + Phosphoenolpyruvate -> ITP + Pyruvate  (cytosol)

6. Uridine kinase (ITP:Uridine), EC 2.7.1.48
   ITP + Uridine -> H+ + IDP + UMP  (cytosol)
   Genes: WP_027631623.1 or WP_027634118.1